Organism: Zea mays M37W
Source: MaizeGDB_E2P2_M37W E2P2 pathway table (computationally predicted pathway/genome database)

Reactions in order:
1. uracil + NADPH + H+ => 5,6-dihydrouracil + NADP+ (EC 1.3.1.2)
   no enzyme is linked to this step in the database
2. H2O + 5,6-dihydrouracil => H+ + 3-ureidopropanoate (EC 3.5.2.2)
   enzyme: dihydropyrimidinase, encoded by Zm00032ab110960, Zm00032ab154230, Zm00032ab262540, Zm00032ab398030, Zm00032ab428080
3. 3-ureidopropanoate + H2O + 2 H+ => β-alanine + ammonium + CO2 (EC 3.5.1.6)
   enzyme: beta-ureidopropionase, encoded by Zm00032ab336490

Genes (6): Zm00032ab110960, Zm00032ab154230, Zm00032ab262540, Zm00032ab398030, Zm00032ab428080, Zm00032ab336490

This is the pathway uracil degradation I (reductive)

Identifier: PWY-3982
Synonyms: β-alanine biosynthesis
Pathway class: β Alanine Biosynthesis; Uracil Degradation
Linked pathways: uracil -> pyrimidine deoxyribonucleosides degradation
Evidence in the reference record: computational

Summary (from the reference record of this pathway):
General Information: Pyrimidines can be catabolized through three different pathways. The best characterized is the reductive pathway (this pathway and thymine degradation(reductive)) in which pyrimidines are reduced toβ-amino acids, CO2 and ammonia. The pathway is found in mammals, microorganisms and plants [PMID 13428755, 13416173, 8650301]. The oxidative pathway is only found in a few bacterial species and has not been characterized nearly as well. In it uracil is converted to urea and malonate via barbiturate [PMID 12981104, 14955523]. A third pathway has recently been discovered in E. coli and other bacteria, but has not been characterized yet [PMID 16540542]. β-alanine is a central component of (R)-pantothenate and γ-butyrobetaine biosynthesis. In bacteria the synthesis of β-alanine occurs through the decarboxylation of L-aspartate. This route of biosynthesis however appears to be unique to prokaryotes and absent in eukaryotes. In several plants species as well as mammals β-alanine was shown to be derived from the degradation of uracil [PMID 8650301]. Radiotracer experiments in germinating grains of Triticum sativum and whole plants of Limonium latifolium showed that uracil can be efficiently converted to the β-alanine. Experiments in Arabidopsis plants indicate that pyrimidine degradation may play an important role in re-allocating nitrogen stored in pyrimidines to general nitrogen metabolism pathways under conditions of low nitrogen [PMID 19413687]. In Arabidopsis thaliana: In Arabidopsis thaliana, at least three different enzymes have been linked to this pathway based on mutant phenotypes. Mutant plants (pyd1, pyd2, and pyd3) have increased levels of uracil and decreased release of labeled CO2 from C14-labeled uracil [PMID 19413687]. Furthermore, pyd2 and pyd3 mutants cannot survive on uracil as their sole nitrogen source indicating that these two enzymes are required for uracil catabolism. pyd1 mutants can survive on uracil and have a higher fraction of labeled uracil metabolized than the other two mutants suggesting that another may catalyze the first reaction in the pathway or that an alternative route of uracil degradation that still includes the second and and third reactions shown in this pathway [PMID 19413687]. Transcripts of all three Arabidopsis genes associated with this pathway (PYD1, 2, and 3), are up-regulated by growth under low nitrogen conditions or in the presence of high levels of uracil [PMID 19413687]. Currently, very little is known about the sub-cellular compartmentation of this pathway. But, the finding that PYD1 localizes to the plastid, PYD2 to the secretory system, and PYD3 to the cytosol indicates that this degradation pathway may be associated with more than one organelle [PMID 19413687] and that various intermediates may need to be transported during the catabolic process.
